L-methionine biosynthesis via de novo pathway in Cytobacillus praedii

Class: Amino-acid biosynthesis. Proteins placed by automatic annotation (unreviewed entries).

Sub-pathway: L-homoserine from L-aspartate
Step 1 of 3: aspartate kinase (EC 2.7.2.4). Genes: E0Y62_13445 (A0A4R1ATR0), dapG (E0Y62_01505, A0A4R1B0N0), E0Y62_02960 (A0A4R1B3Q4)
  L-aspartate + ATP = 4-phospho-L-aspartate + ADP [RHEA:23776]
Step 2 of 3: aspartate-semialdehyde dehydrogenase (EC 1.2.1.11). Genes: asd (E0Y62_01510, A0A4R1AZN6)
  L-aspartate 4-semialdehyde + phosphate + NADP(+) = 4-phospho-L-aspartate + NADPH + H(+) [RHEA:24284]
Step 3 of 3: homoserine dehydrogenase (EC 1.1.1.3). Genes: E0Y62_08320 (A0A4R1AWX8)
  L-homoserine + NADP(+) = L-aspartate 4-semialdehyde + NADPH + H(+) [RHEA:15761]

Sub-pathway: L-methionine from L-homocysteine (MetH route)
Step 1 of 1: methionine synthase (EC 2.1.1.13). Genes: metH (E0Y62_21295, A0A4R1AWR1)
  (6S)-5-methyl-5,6,7,8-tetrahydrofolate + L-homocysteine = (6S)-5,6,7,8-tetrahydrofolate + L-methionine [RHEA:11172]

Sub-pathway: O-acetyl-L-homoserine from L-homoserine
Step 1 of 1: homoserine O-acetyltransferase (EC 2.3.1.31). Genes: metA (E0Y62_04460, A0A4V2NUR7)
  L-homoserine + acetyl-CoA = O-acetyl-L-homoserine + CoA [RHEA:13701]
